A KEGG organism pathway
Organism: Thermanaerovibrio acidaminovorans (Prokaryotes > Bacteria > Synergistota > Thermanaerovibrio)
The steps and any description are KEGG's general ones. This genome's genes are matched to them by orthology.

## Genes
  Taci_1164: preprotein translocase, SecY subunit [K03076]
  Taci_1513: preprotein translocase, SecE subunit [K03073]
  Taci_1530: preprotein translocase, SecG subunit [K03075]
  Taci_1217: protein-export membrane protein SecD [K03072]
  Taci_1216: protein-export membrane protein SecF [K03074]
  Taci_1218: preprotein translocase, YajC subunit [K03210]
  Taci_0705: 60 kDa inner membrane insertion protein [K03217]
  Taci_0646: preprotein translocase, SecA subunit [K03070; EC 7.4.2.8]
  Taci_1418: signal recognition particle protein [K03106; EC 3.6.5.4]
  ffs (Taci_R0008): SRP RNA; RNA component of signal recognition particle [K01983]
  Taci_1016: signal recognition particle-docking protein FtsY [K03110]
  Taci_1355: signal peptidase I [K03100; EC 3.4.21.89]

This pathway is Protein export - Thermanaerovibrio acidaminovorans.
KEGG pathway tai03060
Class: Genetic Information Processing > Folding, sorting and degradation

The protein export is the active transport of proteins from the cytoplasm to the exterior of the cell, or to the periplasmic compartment in Gram-negative bacteria. The sec dependent pathway is the general protein export system that transports newly synthesized proteins into or across the cell membrane. The translocation channel is formed from a conserved trimeric membrane protein complex, called the Sec61/SecY complex. The twin-arginine translocation (Tat) pathway is another protein transport system that transports folded proteins in bacteria, archaea, and chloroplasts. Many Tat systems comprise three functionally different membrane proteins, TatA, TatB, and TatC, but TatA and TatE seem to have overlapping functions, with TatA having by far the more important role.
